Type II secretion/Type IV pili in Eleftheria terrae P9846-PB

Genome GCF_030419005.1 (Betaproteobacteria); 23 of 27 orthologous groups present.

- FimT, Type IV pilus assembly protein FimT or FimU (COG4970): N7L95_RS21850 (WP_301257356.1, 212 aa)
- GspC, Type II secretion system/type IV pili GspC/PulC/PilP protein, contains PDZ domain (COG3031): N7L95_RS24465 (WP_301260238.1, 195 aa)
- GspD, Type II/type III secretion systems/type IV pilus secretin GspD/PulD/PilQ/YscC/InvG/EscC/HrcC,GspD/ SctC family (COG1450): N7L95_RS11270 (WP_301259912.1, 756 aa), N7L95_RS18340 (WP_301256690.1, 612 aa), N7L95_RS29265 (WP_301261121.1, 646 aa)
- GspE, Type II secretion system/type IV pilus assembly ATPase GspE/PulE/PilB (COG2804): N7L95_RS01910 (WP_301260039.1, 627 aa), N7L95_RS07510 (WP_301259202.1, 602 aa), N7L95_RS10265 (WP_301259723.1, 572 aa), N7L95_RS11275 (WP_301259913.1, 473 aa), N7L95_RS21760 (WP_301260209.1, 627 aa), N7L95_RS24550 (WP_301260254.1, 568 aa), N7L95_RS29240 (WP_301261116.1, 539 aa)
- GspF, Type II secretion system/type IV pilus membrane platform protein GspF/PulF/PilC (COG1459): N7L95_RS10270 (WP_301259724.1, 406 aa), N7L95_RS11280 (WP_301259914.1, 404 aa), N7L95_RS24555 (WP_301260255.1, 417 aa), N7L95_RS29235 (WP_301261115.1, 401 aa)
- GspL, Type II secretion system/type IV pilus alignment protein GspL/PulL/PilM (COG4972): N7L95_RS19240 (WP_301256865.1, 359 aa)
- GspM, Type II secretion system/type IV pilus alignment protein GspM/PulM/PilN (COG3166): N7L95_RS19245 (WP_301256866.1, 208 aa), N7L95_RS29250 (WP_301261118.1, 168 aa)
- GspN, Type II secretion system protein GspN/PulN (COG6001): N7L95_RS11265 (WP_301259911.1, 285 aa)
- GspO, Type II secretion system/type IV prepilin peptidase GspO/PulO/PilD (COG1989): N7L95_RS10275 (WP_301259725.1, 284 aa)
- GspO, Type II secretion system/type IV prepilin peptidase GspO/PulO/PilD (COG2165): N7L95_RS11230 (WP_301259904.1, 150 aa), N7L95_RS11240 (WP_301259906.1, 128 aa), N7L95_RS24520 (WP_301260248.1, 135 aa), N7L95_RS24525 (WP_301260249.1, 158 aa), N7L95_RS24560 (WP_301260256.1, 152 aa), N7L95_RS29270 (WP_301261122.1, 180 aa), N7L95_RS29275 (WP_301261123.1, 136 aa), N7L95_RS29280 (WP_301261124.1, 158 aa)
- ComE, Type II secretion system/DNA uptake membrane channel ComE/HofQ (COG4796): N7L95_RS19260 (WP_301260186.1, 718 aa), N7L95_RS24530 (WP_301260250.1, 794 aa)
- PulJ, Type II secretion system protein PulJ/XcpW (COG4795): N7L95_RS11245 (WP_301259907.1, 222 aa)
- PilO, Type II secretion system/type IV pilus alignment protein PilO (COG3167): N7L95_RS19250 (WP_301256867.1, 232 aa)
- FimV, Type IV pilus assembly protein FimV (COG3170): N7L95_RS22605 (WP_301257501.1, 879 aa)
- PilA, Type IV pilus major pilin PilA (COG4969): N7L95_RS06715 (WP_301259047.1, 168 aa), N7L95_RS15025 (WP_301256055.1, 175 aa)
- PilE, Type IV pilus minor pilin/pseudopilin PilE (COG4968): N7L95_RS21875 (WP_301257361.1, 150 aa)
- PilF, Type IV pilus assembly pilotin PilF, contains TPR repeats (COG3063): N7L95_RS04425 (WP_301258609.1, 197 aa), N7L95_RS04630 (WP_301258645.1, 276 aa), N7L95_RS27480 (WP_301260820.1, 387 aa)
- PilJ, PilJ domain of type IV pilus chemoreceptor PilJ (COG6004): N7L95_RS06125 (WP_301258932.1, 424 aa), N7L95_RS12795 (WP_301255632.1, 277 aa), N7L95_RS19895 (WP_301256985.1, 773 aa)
- PilT, Type IV pilus retraction ATPase PilT/PilU (COG2805): N7L95_RS16245 (WP_301256301.1, 347 aa)
- PilV, Type IV pilus minor pilin/pseudopilin PilV (COG4967): N7L95_RS21855 (WP_301257357.1, 195 aa)
- PilW, Type IV pilus minor pilin/pseudopilin PilW (COG4966): N7L95_RS21860 (WP_301257358.1, 290 aa)
- PilX, Type IV pilus assembly protein PilX (COG4726): N7L95_RS21865 (WP_301257359.1, 192 aa)
- PilY1, Type IV pilus tip-associated adhesin PilY1 (COG3419): N7L95_RS21870 (WP_301257360.1, 1212 aa)
Not found in this genome: EpsS (COG6003), GspS (COG6002), PilX2 (COG6006), PilY2 (COG6005)
